MapMan bin: RNA biosynthesis > transcriptional regulation > transcription factor (EIL)
Species: Ceratophyllum demersum
Database: MapMan bin assignment (PLAZA 5.0)
Identifier: 15.5.11
Parent bin: RNA biosynthesis > transcriptional regulation

Genes assigned to this bin (10):
- CDE07G1508
- CDE04G0510
- CDE04G1783
- CDE07G0914
- CDE06G2638
- CDE08G0534
- CDE04G2585
- CDE09G0271
- CDE02G4732
- CDE07G1755
